Organism: Solanum lycopersicum
Source: MapMan bin assignment (MapMan store resource 539)

Genes assigned to this bin (1):
- LOC101255220 (glutamyl-tRNA(Gln) amidotransferase subunit C, chloroplastic/mitochondrial)

MapMan bin: Protein biosynthesis > aminoacyl-tRNA synthetase activities > glutamyl-tRNA-dependent amidotransferase complex > component GatC
Identifier: 17.2.8.3
Parent bin: Protein biosynthesis > aminoacyl-tRNA synthetase activities > glutamyl-tRNA-dependent amidotransferase complex
